DNA damage response > DNA repair polymerase activities > DNA polymerase zeta heterodimer
Citrus clementina, MapMan bin assignment (PLAZA 5.0)

Identifier: 14.2.6
Parent bin: DNA damage response > DNA repair polymerase activities
Child terms with annotated genes: DNA damage response > DNA repair polymerase activities > DNA polymerase zeta heterodimer > catalytic subunit REV3 (1); DNA damage response > DNA repair polymerase activities > DNA polymerase zeta heterodimer > processivity subunit REV7 (1)

DNA damage response > DNA repair polymerase activities > DNA polymerase zeta heterodimer > catalytic subunit REV3 (1):
- LOC18040236 (DNA polymerase zeta catalytic subunit)

DNA damage response > DNA repair polymerase activities > DNA polymerase zeta heterodimer > processivity subunit REV7 (1):
LOC18046033
